Target: Srsf2
Organism: Rattus norvegicus (translated from human by orthology)
Evidence: text mining, prediction, high-throughput screens or automatic expansion of pathway diagrams; not curated as such by hand
Identifier: Q6PDU1
Protein name: Serine/arginine-rich splicing factor 2

Text-mined or predicted regulation:
A6JJR8 acts on Srsf2 [NetworKIN; PMID 17570479]
Akt1 (RAC-alpha serine/threonine-protein kinase) acts on Srsf2 [NetworKIN; PMID 17570479]
Cdk1 (Cyclin-dependent kinase 1) acts on Srsf2 [NetworKIN; PMID 17570479]
Cdk2 acts on Srsf2 [NetworKIN; PMID 17570479]
Gsk3b acts on Srsf2 [NetworKIN; PMID 17570479]
Rps6ka3 acts on Srsf2 [NetworKIN; PMID 17570479]
A0A8I6AIK6 induces transcription of Srsf2 [ExTRI; PMID 15941852]
Nfic regulates transcription of Srsf2 [PAZAR, DoRothEA confidence D; PMID 12760745]
Tbp regulates transcription of Srsf2 [ENCODE-proximal, PAZAR, DoRothEA confidence D; PMID 12760745]
Zbtb4 (Zinc finger and BTB domain-containing protein 4) induces transcription of Srsf2 [ExTRI; PMID 20144594]
Transcription factors without a cited paper, each regulates transcription of Srsf2: A0A8I5ZMQ8, A0A8I5ZY95, A6KC47, Ets1, Foxp1, Runx1, Tfap2c [PAZAR, DoRothEA confidence D]; A6IQQ6, Brf2, Irf1, Irf2, Mxi1, Srebf1, Tfdp1 [ReMap, DoRothEA confidence D]; Taf1, Yy1, Zfp263 [ENCODE-proximal]
Phosphorylation at Thr29 by Srpk2 [PhosphoNetworks]
Phosphorylation at Ser189 by Akt1 [KEA; PMID 17570479]; Gsk3b [KEA; PMID 17570479]
Phosphorylation at Ser191 by Akt1 [KEA; PMID 17570479]; Cdk2 [KEA; PMID 17570479]; Gsk3b [KEA; PMID 17570479]; Rps6ka3 [KEA; PMID 17570479]